EMBL GEMs Niastella populi 208: Reactions with no subsystem
Organism: Niastella populi 208
20 reactions and 16 genes.

1. Alcohol dehydrogenase (propanol), EC 1.1.1.202
   NAD+ + 1-Propanol ⇌ H+ + NADH + Propanal  (cytosol)
   Genes: WP_081164489.1

2. Arsenate reductase (thioredoxin), EC 1.20.4.4
   Arsenate + Reduced thioredoxin → Arsenite + H2O + Oxidized thioredoxin  (cytosol)
   Genes: WP_081167933.1

3. CYSS2, EC 2.5.1.47
   O-Acetyl-L-serine + Thiosulfate → Acetate + S-Sulfo-L-cysteine  (cytosol)
   Genes: WP_081170354.1

4. Cysteine transaminase irreversible, EC 2.6.1.3
   L-Glutamate + Mercaptopyruvate → 2-Oxoglutarate + L-Cysteine  (cytosol)
   Genes: WP_081165544.1

5. Cysteine lyase (nadph)
   L-Cysteine + H+ + NADPH → L-Alanine + Hydrogen sulfide + NADP+  (cytosol)
   Genes: WP_081159452.1

6. Biomass reaction
   0.000215957 10-Formyltetrahydrofolate + 0.497466 L-Alanine + 0.000215957 S-Adenosyl-L-methionine + 0.286451 L-Arginine + 0.233442 L-Asparagine + 0.233442 L-Aspartate + 52.4155 ATP + 0.00504062 Calcium + 0.00504062 Chloride + 0.000557809 CoA + 9.68419e-05 Co2+ + 0.129292 CTP + 0.000686609 Cu2+ + 0.0886878 L-Cysteine + 0.0253397 DATP + 0.0261638 DCTP + 0.0261638 DGTP + 0.0253397 DTTP + 0.000215957 FAD + 0.00650293 Fe2+ + 0.00756142 Fe3+ + 0.254849 L-Glutamine + 0.254849 L-Glutamate + 0.59329 Glycine + 0.208303 GTP + 47.0666 H2O + 0.0917461 L-Histidine + 0.281354 L-Isoleucine + 0.189029 Potassium + 0.436303 L-Leucine + 0.332324 L-Lysine + 0.148832 L-Methionine + 0.00840103 Magnesium + 0.000215957 5,10-Methylenetetrahydrofolate + 0.000669178 Mn2+ + 9.68419e-05 Menaquinol 8 + 0.00177318 NAD+ + 0.000432883 NADP+ + 0.179414 L-Phenylalanine + 0.214074 L-Proline + 0.000215957 Pyridoxal 5'-phosphate + 0.000215957 Riboflavin + 0.208977 L-Serine + 0.004201 Sulfate + 0.000215957 5,6,7,8-Tetrahydrofolate + 0.000215957 Thiamine diphosphate + 0.245675 L-Threonine + 0.0550478 L-Tryptophan + 0.133541 L-Tyrosine + 0.0968419 Undecaprenyl-diphospho-N-acetylmuramoyl-(N-acetylglucosamine)-L-ala-D-glu-meso-2,6-diaminopimeloyl-D-ala-D-ala + 0.139553 UTP + 0.409798 L-Valine + 0.000330231 Zinc → 52.2462 ADP + 52.2462 H+ + 52.242 Phosphate + 0.749462 Diphosphate  (cytosol)

7. Cystathionine b synthase
   L-Homocysteine + L-Serine → H2O + L Cystathionine  (cytosol)

8. Cystathionine g lyase
   H2O + L Cystathionine → 2-Oxobutanoate + L-Cysteine + Ammonium  (cytosol)
   Genes: WP_081162191.1

9. 3 hydroxyacyl CoA dehydratase  3 hydroxydodecanoyl CoA
   (S)-3-Hydroxydodecanoyl-CoA ⇌ H2O + Trans Dodec 2 enoyl CoA  (cytosol)

10. Glutathione peroxidase
   Oxidized glutathione + 2 H2O ⇌ 2 Reduced glutathione + Hydrogen peroxide  (extracellular space)
   Genes: WP_081165797.1

11. 3 hydroxyacyl CoA dehydrogenase  acetoacetyl CoA
   Acetoacetyl-CoA + H+ + NADH ⇌ NAD+ + S 3 Hydroxybutyryl CoA  (cytosol)
   Genes: WP_081164254.1 or WP_081169594.1

12. 3 hydroxyacyl CoA dehydratase  3 hydroxybutanoyl CoA
   S 3 Hydroxybutyryl CoA ⇌ Crotonoyl-CoA + H2O  (cytosol)

13. IMP cyclohydrolase, EC 3.5.4.10
   5-Formamido-1-(5-phospho-D-ribosyl)imidazole-4-carboxamide → H2O + IMP  (cytosol)
   Genes: WP_081165836.1

14. 3-ketoacyl-CoA thiolase, EC 2.3.1.9
   3-Oxohexanoyl-CoA + CoA → Acetyl-CoA + Butanoyl-CoA  (cytosol)
   Genes: WP_081159014.1

15. Hydroxymethylglutaryl CoA synthase (ir), EC 2.3.3.10
   Acetoacetyl-CoA + Acetyl-CoA + H2O → CoA + H+ + Hydroxymethylglutaryl CoA  (cytosol)

16. Methylmalonate semialdehyde dehydrogenase
   CoA + NAD+ + 2R 2 Methyl 3 oxopropanoate → CO2 + NADH + Propanoyl-CoA  (cytosol)
   Genes: WP_081163351.1

17. Phosphoglycerate mutase, EC 5.4.2.12
   3-Phospho-D-glycerate ⇌ D-Glycerate 2-phosphate  (cytosol)
   Genes: WP_081170561.1

18. Xylose isomerase, EC 5.3.1.5
   D-Fructose → D-Glucose  (cytosol)
   Genes: WP_081168979.1

19. Oxygen Independent coproporphyrinogen-III oxidase
   2 S-Adenosyl-L-methionine + Coproporphyrinogen III + 2 NADPH + 2 Ferredoxin (oxidized form 4:2) → 2 CO2 + 2 5'-Deoxyadenosine + 2 H+ + 2 L-Methionine + 2 NADP+ + Protoporphyrinogen IX + 2 Ferredoxin (reduced form 4:2)  (cytosol)
   Genes: WP_081170077.1

20. Ferredoxin : nadp reductase
   H+ + NADH + 2 NADP+ + Ferredoxin (reduced form 4:2) → NAD+ + 2 NADPH + Ferredoxin (oxidized form 4:2)  (cytosol)
   Genes: WP_081163346.1